Organism: Thermosinus thermophiluss DSM 23256. Proteins placed by automatic annotation (unreviewed entries).

Member: mannonate dehydratase (EC 4.2.1.8). Genes: uxuA (SAMN05660235_01255, A0A1G7K9H7)
  D-mannonate = 2-dehydro-3-deoxy-D-gluconate + H2O [RHEA:20097]

Pathway: pentose and glucuronate interconversion (carbohydrate metabolism) in Thermosinus thermophiluss DSM 23256.
